LOC106301084 targets (part 1 of 3)
Brassica oleracea, PlantRegMap

Genes with the motif in their promoter (4463):
atp4, atp6, LOC106292165, LOC106292167, LOC106292181, LOC106292189, LOC106292196, LOC106292208, LOC106292212, LOC106292235, LOC106292239, LOC106292242, LOC106292249, LOC106292258, LOC106292307, LOC106292323, LOC106292338, LOC106292339, LOC106292347, LOC106292369, LOC106292374, LOC106292389, LOC106292399, LOC106292404, LOC106292411,
LOC106292433, LOC106292442, LOC106292443, LOC106292444, LOC106292445, LOC106292456, LOC106292462, LOC106292466, LOC106292473, LOC106292483, LOC106292499, LOC106292510, LOC106292528, LOC106292543, LOC106292554, LOC106292556, LOC106292564, LOC106292573, LOC106292591, LOC106292596, LOC106292629, LOC106292645, LOC106292647, LOC106292648, LOC106292659,
LOC106292663, LOC106292675, LOC106292710, LOC106292720, LOC106292754, LOC106292756, LOC106292775, LOC106292777, LOC106292781, LOC106292791, LOC106292795, LOC106292807, LOC106292819, LOC106292822, LOC106292838, LOC106292844, LOC106292856, LOC106292858, LOC106292863, LOC106292865, LOC106292867, LOC106292878, LOC106292885, LOC106292898, LOC106292899,
LOC106292912, LOC106292945, LOC106292959, LOC106292964, LOC106292965, LOC106292968, LOC106292990, LOC106293003, LOC106293015, LOC106293031, LOC106293032, LOC106293034, LOC106293043, LOC106293044, LOC106293046, LOC106293057, LOC106293072, LOC106293076, LOC106293091, LOC106293102, LOC106293104, LOC106293105, LOC106293119, LOC106293120, LOC106293122,
LOC106293129, LOC106293138, LOC106293144, LOC106293150, LOC106293158, LOC106293241, LOC106293249, LOC106293256, LOC106293274, LOC106293286, LOC106293296, LOC106293308, LOC106293368, LOC106293409, LOC106293410, LOC106293411, LOC106293414, LOC106293421, LOC106293451, LOC106293461, LOC106293463, LOC106293478, LOC106293481, LOC106293483, LOC106293488,
LOC106293495, LOC106293522, LOC106293546, LOC106293559, LOC106293573, LOC106293584, LOC106293590, LOC106293598, LOC106293612, LOC106293624, LOC106293648, LOC106293653, LOC106293659, LOC106293667, LOC106293696, LOC106293704, LOC106293725, LOC106293736, LOC106293746, LOC106293755, LOC106293780, LOC106293793, LOC106293810, LOC106293812, LOC106293833,
LOC106293843, LOC106293846, LOC106293851, LOC106293860, LOC106293864, LOC106293870, LOC106293871, LOC106293884, LOC106293891, LOC106293902, LOC106293917, LOC106293924, LOC106293938, LOC106293941, LOC106293973, LOC106294027, LOC106294048, LOC106294063, LOC106294098, LOC106294103, LOC106294135, LOC106294136, LOC106294175, LOC106294180, LOC106294201,
LOC106294206, LOC106294211, LOC106294213, LOC106294225, LOC106294296, LOC106294297, LOC106294304, LOC106294305, LOC106294322, LOC106294334, LOC106294352, LOC106294366, LOC106294401, LOC106294402, LOC106294422, LOC106294429, LOC106294437, LOC106294440, LOC106294441, LOC106294453, LOC106294463, LOC106294464, LOC106294472, LOC106294473, LOC106294479,
LOC106294514, LOC106294515, LOC106294520, LOC106294538, LOC106294541, LOC106294543, LOC106294544, LOC106294558, LOC106294566, LOC106294570, LOC106294577, LOC106294587, LOC106294592, LOC106294593, LOC106294609, LOC106294615, LOC106294617, LOC106294620, LOC106294637, LOC106294657, LOC106294691, LOC106294694, LOC106294698, LOC106294702, LOC106294726,
LOC106294753, LOC106294755, LOC106294757, LOC106294765, LOC106294768, LOC106294774, LOC106294776, LOC106294780, LOC106294784, LOC106294789, LOC106294807, LOC106294870, LOC106294883, LOC106294886, LOC106294913, LOC106294927, LOC106294934, LOC106294941, LOC106294949, LOC106294957, LOC106294958, LOC106294959, LOC106294962, LOC106294963, LOC106294966,
LOC106294970, LOC106294980, LOC106294982, LOC106294987, LOC106294993, LOC106294996, LOC106295007, LOC106295041, LOC106295046, LOC106295050, LOC106295051, LOC106295056, LOC106295059, LOC106295072, LOC106295081, LOC106295105, LOC106295106, LOC106295113, LOC106295123, LOC106295128, LOC106295131, LOC106295138, LOC106295144, LOC106295147, LOC106295160,
LOC106295165, LOC106295172, LOC106295176, LOC106295181, LOC106295195, LOC106295197, LOC106295215, LOC106295218, LOC106295224, LOC106295234, LOC106295262, LOC106295277, LOC106295298, LOC106295323, LOC106295329, LOC106295331, LOC106295356, LOC106295357, LOC106295358, LOC106295374, LOC106295381, LOC106295382, LOC106295384, LOC106295387, LOC106295391,
LOC106295413, LOC106295433, LOC106295441, LOC106295464, LOC106295470, LOC106295493, LOC106295494, LOC106295497, LOC106295508, LOC106295510, LOC106295513, LOC106295520, LOC106295593, LOC106295598, LOC106295616, LOC106295617, LOC106295632, LOC106295634, LOC106295655, LOC106295665, LOC106295671, LOC106295688, LOC106295699, LOC106295708, LOC106295712,
LOC106295717, LOC106295725, LOC106295743, LOC106295744, LOC106295754, LOC106295760, LOC106295763, LOC106295765, LOC106295791, LOC106295826, LOC106295854, LOC106295857, LOC106295861, LOC106295870, LOC106295871, LOC106295873, LOC106295875, LOC106295880, LOC106295884, LOC106295905, LOC106295907, LOC106295912, LOC106295918, LOC106295929, LOC106295971,
LOC106295980, LOC106295994, LOC106296001, LOC106296015, LOC106296038, LOC106296058, LOC106296064, LOC106296069, LOC106296070, LOC106296071, LOC106296073, LOC106296076, LOC106296077, LOC106296102, LOC106296111, LOC106296116, LOC106296132, LOC106296167, LOC106296196, LOC106296232, LOC106296241, LOC106296246, LOC106296252, LOC106296265, LOC106296268,
LOC106296277, LOC106296280, LOC106296283, LOC106296286, LOC106296315, LOC106296324, LOC106296344, LOC106296355, LOC106296357, LOC106296368, LOC106296371, LOC106296399, LOC106296412, LOC106296415, LOC106296420, LOC106296427, LOC106296431, LOC106296434, LOC106296443, LOC106296452, LOC106296461, LOC106296463, LOC106296489, LOC106296491, LOC106296508,
LOC106296518, LOC106296528, LOC106296533, LOC106296540, LOC106296548, LOC106296552, LOC106296556, LOC106296559, LOC106296562, LOC106296580, LOC106296588, LOC106296601, LOC106296602, LOC106296631, LOC106296633, LOC106296662, LOC106296663, LOC106296682, LOC106296688, LOC106296691, LOC106296706, LOC106296708, LOC106296710, LOC106296725, LOC106296729,
LOC106296752, LOC106296761, LOC106296775, LOC106296787, LOC106296794, LOC106296820, LOC106296826, LOC106296831, LOC106296843, LOC106296856, LOC106296869, LOC106296878, LOC106296881, LOC106296901, LOC106296902, LOC106296908, LOC106296921, LOC106296932, LOC106296934, LOC106296940, LOC106296961, LOC106296970, LOC106296972, LOC106296981, LOC106296985,
LOC106296995, LOC106297002, LOC106297003, LOC106297010, LOC106297012, LOC106297027, LOC106297036, LOC106297044, LOC106297083, LOC106297111, LOC106297121, LOC106297130, LOC106297133, LOC106297152, LOC106297168, LOC106297169, LOC106297174, LOC106297184, LOC106297218, LOC106297225, LOC106297251, LOC106297253, LOC106297254, LOC106297297, LOC106297315,
LOC106297331, LOC106297333, LOC106297351, LOC106297352, LOC106297354, LOC106297356, LOC106297372, LOC106297381, LOC106297391, LOC106297411, LOC106297423, LOC106297428, LOC106297450, LOC106297451, LOC106297510, LOC106297515, LOC106297526, LOC106297542, LOC106297545, LOC106297547, LOC106297550, LOC106297552, LOC106297584, LOC106297589, LOC106297608,
LOC106297646, LOC106297650, LOC106297660, LOC106297677, LOC106297682, LOC106297686, LOC106297702, LOC106297705, LOC106297707, LOC106297716, LOC106297717, LOC106297734, LOC106297750, LOC106297766, LOC106297767, LOC106297768, LOC106297772, LOC106297780, LOC106297785, LOC106297792, LOC106297827, LOC106297854, LOC106297863, LOC106297864, LOC106297867,
LOC106297872, LOC106297879, LOC106297892, LOC106297903, LOC106297908, LOC106297911, LOC106297928, LOC106298007, LOC106298015, LOC106298026, LOC106298045, LOC106298053, LOC106298080, LOC106298099, LOC106298104, LOC106298118, LOC106298119, LOC106298125, LOC106298151, LOC106298161, LOC106298178, LOC106298188, LOC106298194, LOC106298204, LOC106298206,
LOC106298211, LOC106298227, LOC106298228, LOC106298247, LOC106298249, LOC106298274, LOC106298286, LOC106298291, LOC106298298, LOC106298303, LOC106298318, LOC106298330, LOC106298335, LOC106298352, LOC106298355, LOC106298356, LOC106298359, LOC106298379, LOC106298407, LOC106298459, LOC106298469, LOC106298477, LOC106298482, LOC106298512, LOC106298527,
LOC106298537, LOC106298551, LOC106298552, LOC106298553, LOC106298557, LOC106298566, LOC106298573, LOC106298585, LOC106298587, LOC106298591, LOC106298618, LOC106298633, LOC106298644, LOC106298665, LOC106298674, LOC106298689, LOC106298695, LOC106298725, LOC106298730, LOC106298745, LOC106298751, LOC106298761, LOC106298765, LOC106298773, LOC106298783,
LOC106298789, LOC106298837, LOC106298841, LOC106298842, LOC106298843, LOC106298855, LOC106298856, LOC106298877, LOC106298879, LOC106298904, LOC106298955, LOC106298967, LOC106298983, LOC106299001, LOC106299042, LOC106299047, LOC106299049, LOC106299055, LOC106299070, LOC106299081, LOC106299114, LOC106299116, LOC106299135, LOC106299136, LOC106299158,
LOC106299163, LOC106299166, LOC106299169, LOC106299175, LOC106299181, LOC106299217, LOC106299265, LOC106299267, LOC106299318, LOC106299329, LOC106299331, LOC106299335, LOC106299360, LOC106299363, LOC106299367, LOC106299395, LOC106299415, LOC106299417, LOC106299452, LOC106299467, LOC106299479, LOC106299484, LOC106299493, LOC106299506, LOC106299520,
LOC106299530, LOC106299548, LOC106299564, LOC106299571, LOC106299572, LOC106299576, LOC106299595, LOC106299642, LOC106299643, LOC106299653, LOC106299666, LOC106299685, LOC106299691, LOC106299696, LOC106299702, LOC106299712, LOC106299738, LOC106299740, LOC106299755, LOC106299758, LOC106299770, LOC106299777, LOC106299784, LOC106299790, LOC106299821,
LOC106299848, LOC106299853, LOC106299863, LOC106299868, LOC106299884, LOC106299887, LOC106299905, LOC106299916, LOC106299917, LOC106299922, LOC106299931, LOC106299952, LOC106299957, LOC106299969, LOC106299971, LOC106299994, LOC106300018, LOC106300023, LOC106300029, LOC106300036, LOC106300037, LOC106300063, LOC106300080, LOC106300089, LOC106300094,
LOC106300096, LOC106300115, LOC106300117, LOC106300150, LOC106300164, LOC106300165, LOC106300179, LOC106300185, LOC106300187, LOC106300204, LOC106300214, LOC106300216, LOC106300217, LOC106300224, LOC106300230, LOC106300239, LOC106300241, LOC106300277, LOC106300278, LOC106300303, LOC106300304, LOC106300305, LOC106300307, LOC106300319, LOC106300320,
LOC106300326, LOC106300338, LOC106300361, LOC106300362, LOC106300384, LOC106300386, LOC106300387, LOC106300395, LOC106300444, LOC106300448, LOC106300453, LOC106300455, LOC106300457, LOC106300465, LOC106300481, LOC106300494, LOC106300497, LOC106300501, LOC106300506, LOC106300507, LOC106300511, LOC106300525, LOC106300526, LOC106300531, LOC106300540,
LOC106300544, LOC106300554, LOC106300561, LOC106300580, LOC106300586, LOC106300589, LOC106300593, LOC106300609, LOC106300684, LOC106300696, LOC106300705, LOC106300707, LOC106300709, LOC106300724, LOC106300739, LOC106300740, LOC106300749, LOC106300755, LOC106300759, LOC106300761, LOC106300763, LOC106300797, LOC106300800, LOC106300814, LOC106300838,
LOC106300858, LOC106300876, LOC106300882, LOC106300908, LOC106300942, LOC106300947, LOC106300953, LOC106300957, LOC106300989, LOC106301002, LOC106301063, LOC106301143, LOC106301149, LOC106301161, LOC106301166, LOC106301193, LOC106301225, LOC106301231, LOC106301239, LOC106301241, LOC106301251, LOC106301261, LOC106301281, LOC106301300, LOC106301308,
LOC106301319, LOC106301326, LOC106301334, LOC106301335, LOC106301344, LOC106301346, LOC106301349, LOC106301356, LOC106301374, LOC106301418, LOC106301425, LOC106301430, LOC106301433, LOC106301435, LOC106301453, LOC106301458, LOC106301467, LOC106301474, LOC106301478, LOC106301484, LOC106301508, LOC106301564, LOC106301565, LOC106301568, LOC106301572,
LOC106301587, LOC106301589, LOC106301591, LOC106301601, LOC106301609, LOC106301613, LOC106301623, LOC106301624, LOC106301631, LOC106301642, LOC106301656, LOC106301663, LOC106301677, LOC106301687, LOC106301695, LOC106301699, LOC106301711, LOC106301743, LOC106301757, LOC106301771, LOC106301790, LOC106301840, LOC106301845, LOC106301873, LOC106301876,
LOC106301891, LOC106301894, LOC106301912, LOC106301914, LOC106301916, LOC106301921, LOC106301961, LOC106301971, LOC106301975, LOC106301978, LOC106301987, LOC106301991, LOC106302011, LOC106302016, LOC106302029, LOC106302030, LOC106302045, LOC106302053, LOC106302055, LOC106302063, LOC106302065, LOC106302083, LOC106302084, LOC106302098, LOC106302101,
LOC106302107, LOC106302118, LOC106302127, LOC106302130, LOC106302157, LOC106302178, LOC106302231, LOC106302232, LOC106302270, LOC106302292, LOC106302306, LOC106302314, LOC106302317, LOC106302318, LOC106302327, LOC106302337, LOC106302367, LOC106302378, LOC106302380, LOC106302393, LOC106302397, LOC106302398, LOC106302412, LOC106302421, LOC106302431,
LOC106302447, LOC106302456, LOC106302460, LOC106302463, LOC106302488, LOC106302525, LOC106302533, LOC106302538, LOC106302548, LOC106302554, LOC106302583, LOC106302590, LOC106302602, LOC106302604, LOC106302634, LOC106302646, LOC106302647, LOC106302652, LOC106302658, LOC106302677, LOC106302678, LOC106302719, LOC106302726, LOC106302727, LOC106302743,
LOC106302748, LOC106302763, LOC106302802, LOC106302804, LOC106302809, LOC106302814, LOC106302819, LOC106302822, LOC106302826, LOC106302833, LOC106302851, LOC106302855, LOC106302869, LOC106302870, LOC106302871, LOC106302878, LOC106302883, LOC106302914, LOC106302924, LOC106302926, LOC106302927, LOC106302931, LOC106302932, LOC106302946, LOC106302949,
LOC106302961, LOC106302971, LOC106302979, LOC106302991, LOC106302997, LOC106302998, LOC106303007, LOC106303009, LOC106303037, LOC106303041, LOC106303044, LOC106303056, LOC106303058, LOC106303059, LOC106303060, LOC106303093, LOC106303094, LOC106303095, LOC106303124, LOC106303125, LOC106303137, LOC106303148, LOC106303158, LOC106303175, LOC106303191,
LOC106303207, LOC106303210, LOC106303220, LOC106303222, LOC106303229, LOC106303240, LOC106303258, LOC106303261, LOC106303268, LOC106303273, LOC106303279, LOC106303302, LOC106303311, LOC106303312, LOC106303325, LOC106303326, LOC106303336, LOC106303344, LOC106303375, LOC106303385, LOC106303398, LOC106303399, LOC106303417, LOC106303423, LOC106303447,
LOC106303450, LOC106303465, LOC106303467, LOC106303473, LOC106303480, LOC106303492, LOC106303506, LOC106303512, LOC106303525, LOC106303556, LOC106303565, LOC106303574, LOC106303611, LOC106303656, LOC106303677, LOC106303680, LOC106303698, LOC106303705, LOC106303727, LOC106303728, LOC106303730, LOC106303732, LOC106303733, LOC106303748, LOC106303754,
LOC106303774, LOC106303776, LOC106303779, LOC106303783, LOC106303826, LOC106303834, LOC106303841, LOC106303851, LOC106303857, LOC106303862, LOC106303863, LOC106303866, LOC106303872, LOC106303875, LOC106303878, LOC106303885, LOC106303898, LOC106303905, LOC106303911, LOC106303912, LOC106303921, LOC106303929, LOC106303930, LOC106303954, LOC106303963,
LOC106303968, LOC106303976, LOC106303980, LOC106303984, LOC106303995, LOC106304004, LOC106304019, LOC106304032, LOC106304034, LOC106304035, LOC106304039, LOC106304060, LOC106304079, LOC106304089, LOC106304103, LOC106304114, LOC106304122, LOC106304143, LOC106304148, LOC106304150, LOC106304151, LOC106304176, LOC106304181, LOC106304182, LOC106304183,
LOC106304186, LOC106304188, LOC106304190, LOC106304220, LOC106304224, LOC106304231, LOC106304250, LOC106304251, LOC106304258, LOC106304266, LOC106304271, LOC106304301, LOC106304306, LOC106304313, LOC106304321, LOC106304386, LOC106304403, LOC106304481, LOC106304495, LOC106304517, LOC106304523, LOC106304562, LOC106304578, LOC106304583, LOC106304601,
LOC106304611, LOC106304615, LOC106304692, LOC106304698, LOC106304708, LOC106304739, LOC106304768, LOC106304775, LOC106304818, LOC106304824, LOC106304839, LOC106304854, LOC106304861, LOC106304909, LOC106304914, LOC106304915, LOC106304924, LOC106304932, LOC106304943, LOC106304957, LOC106304961, LOC106304970, LOC106305006, LOC106305011, LOC106305029,
LOC106305030, LOC106305068, LOC106305082, LOC106305117, LOC106305126, LOC106305142, LOC106305152, LOC106305156, LOC106305159, LOC106305172, LOC106305192, LOC106305195, LOC106305232, LOC106305252, LOC106305257, LOC106305294, LOC106305314, LOC106305315, LOC106305328, LOC106305329, LOC106305365, LOC106305385, LOC106305397, LOC106305400, LOC106305415,
LOC106305424, LOC106305425, LOC106305443, LOC106305457, LOC106305468, LOC106305505, LOC106305515, LOC106305535, LOC106305540, LOC106305547, LOC106305568, LOC106305575, LOC106305597, LOC106305624, LOC106305626, LOC106305641, LOC106305643, LOC106305669, LOC106305670, LOC106305695, LOC106305706, LOC106305729, LOC106305731, LOC106305756, LOC106305769,
LOC106305771, LOC106305773, LOC106305786, LOC106305790, LOC106305796, LOC106305798, LOC106305799, LOC106305866, LOC106305874, LOC106305885, LOC106305887, LOC106305898, LOC106305901, LOC106305902, LOC106305912, LOC106305915, LOC106305930, LOC106305941, LOC106305963, LOC106305972, LOC106305979, LOC106306004, LOC106306013, LOC106306027, LOC106306039,
LOC106306050, LOC106306064, LOC106306069, LOC106306097, LOC106306101, LOC106306105, LOC106306114, LOC106306127, LOC106306143, LOC106306149, LOC106306153, LOC106306170, LOC106306175, LOC106306192, LOC106306203, LOC106306206, LOC106306208, LOC106306213, LOC106306214, LOC106306215, LOC106306216, LOC106306232, LOC106306236, LOC106306249, LOC106306254,
LOC106306279, LOC106306283, LOC106306288, LOC106306310, LOC106306321, LOC106306339, LOC106306358, LOC106306364, LOC106306371, LOC106306389, LOC106306398, LOC106306425, LOC106306438, LOC106306449, LOC106306455, LOC106306457, LOC106306458, LOC106306466, LOC106306481, LOC106306485, LOC106306510, LOC106306548, LOC106306559, LOC106306584, LOC106306588,
LOC106306590, LOC106306595, LOC106306605, LOC106306608, LOC106306626, LOC106306629, LOC106306632, LOC106306638, LOC106306658, LOC106306661, LOC106306673, LOC106306697, LOC106306703, LOC106306705, LOC106306713, LOC106306720, LOC106306728, LOC106306730, LOC106306735, LOC106306748, LOC106306759, LOC106306785, LOC106306789, LOC106306793, LOC106306808,
LOC106306809, LOC106306833, LOC106306854, LOC106306867, LOC106306868, LOC106306876, LOC106306886, LOC106306894, LOC106306947, LOC106306948, LOC106306951, LOC106306953, LOC106306955, LOC106306975, LOC106306978, LOC106307005, LOC106307016, LOC106307035, LOC106307041, LOC106307042, LOC106307062, LOC106307078, LOC106307090, LOC106307095, LOC106307096,
LOC106307112, LOC106307118, LOC106307165, LOC106307166, LOC106307177, LOC106307191, LOC106307215, LOC106307218, LOC106307222, LOC106307263, LOC106307282, LOC106307302, LOC106307318, LOC106307335, LOC106307380, LOC106307384, LOC106307391, LOC106307410, LOC106307433, LOC106307463, LOC106307468, LOC106307491, LOC106307503, LOC106307505, LOC106307523,
LOC106307525, LOC106307554, LOC106307558, LOC106307579, LOC106307584, LOC106307592, LOC106307604, LOC106307612, LOC106307619, LOC106307635, LOC106307643, LOC106307653, LOC106307671, LOC106307686, LOC106307688, LOC106307690, LOC106307696, LOC106307714, LOC106307719, LOC106307721, LOC106307731, LOC106307732, LOC106307751, LOC106307756, LOC106307759,
LOC106307774, LOC106307783, LOC106307790, LOC106307847, LOC106307865, LOC106307871, LOC106307883, LOC106307903, LOC106307907, LOC106307913, LOC106307917, LOC106307948, LOC106307950, LOC106307957, LOC106307993, LOC106307995, LOC106308011, LOC106308023, LOC106308025, LOC106308046, LOC106308062, LOC106308077, LOC106308082, LOC106308083, LOC106308091,
LOC106308108, LOC106308110, LOC106308122, LOC106308143, LOC106308170, LOC106308247, LOC106308256, LOC106308304, LOC106308313, LOC106308320, LOC106308325, LOC106308337, LOC106308346, LOC106308348, LOC106308360, LOC106308378, LOC106308414, LOC106308417, LOC106308420, LOC106308423, LOC106308424, LOC106308427, LOC106308436, LOC106308459, LOC106308460,
LOC106308495, LOC106308513, LOC106308516, LOC106308517, LOC106308527, LOC106308541, LOC106308548, LOC106308549, LOC106308554, LOC106308572, LOC106308618, LOC106308619, LOC106308634, LOC106308640, LOC106308642, LOC106308646, LOC106308673, LOC106308674, LOC106308679, LOC106308689, LOC106308692, LOC106308701, LOC106308708, LOC106308709, LOC106308720,
LOC106308726, LOC106308728, LOC106308733, LOC106308742, LOC106308753, LOC106308766, LOC106308767, LOC106308777, LOC106308779, LOC106308784, LOC106308811, LOC106308819, LOC106308895, LOC106308896, LOC106308911, LOC106308922, LOC106308932, LOC106308940, LOC106308988, LOC106309003, LOC106309008, LOC106309014, LOC106309015, LOC106309022, LOC106309039,
LOC106309071, LOC106309120, LOC106309142, LOC106309158, LOC106309170, LOC106309179, LOC106309187, LOC106309195, LOC106309208, LOC106309229, LOC106309233, LOC106309237, LOC106309244, LOC106309253, LOC106309278, LOC106309284, LOC106309293, LOC106309307, LOC106309311, LOC106309312, LOC106309348, LOC106309353, LOC106309370, LOC106309377, LOC106309386,
LOC106309400, LOC106309406, LOC106309416, LOC106309433, LOC106309434, LOC106309466, LOC106309481, LOC106309487, LOC106309488, LOC106309496, LOC106309506, LOC106309508, LOC106309521, LOC106309534, LOC106309544, LOC106309546, LOC106309563, LOC106309593, LOC106309603, LOC106309609, LOC106309627, LOC106309632, LOC106309635, LOC106309639, LOC106309644
